PHAs Metabolism in Methylobrevis pamukkalensis PK2
Subsystem of EMBL GEMs Methylobrevis pamukkalensis PK2, a genome-scale metabolic model of Methylobrevis pamukkalensis PK2. It holds 24 reactions and 3 genes.
The model file names no subsystems; reactions are grouped by the subsystem or pathway that their identifiers have in BiGG, VMH, KEGG or MetaCyc, so a group may be only a fragment of its pathway.

reaction | equation | compartment | EC | gene rule | PMID
3 Hydroxyacyl ACPCoA Transacylase | (R)-3-Hydroxydecanoyl-[acyl-carrier protein] + CoA <=> Acyl carrier protein + (R)-Hydroxydecanoyl-CoA | cytosol | - | - | -
3 Hydroxyacyl ACPCoA Transacylase | (R)-3-Hydroxydodecanoyl-[acyl-carrier protein] + CoA <=> Acyl carrier protein + (R)-3-Hydroxydodecanoyl-CoA | cytosol | - | - | -
3 Hydroxyacyl ACPCoA Transacylase | (R)-3-Hydroxytetradecanoyl-[acyl-carrier protein] + CoA <=> Acyl carrier protein + (R)-3-hydroxytetradecanoyl-coa | cytosol | - | - | -
3 Hydroxyacyl ACPCoA Transacylase | (R)-3-Hydroxyhexanoyl-[acyl-carrier protein] + CoA <=> Acyl carrier protein + (R)-Hydroxyhexanoyl-CoA | cytosol | - | - | -
3 Hydroxyacyl ACPCoA Transacylase | (R)-3-Hydroxyoctanoyl-[acyl-carrier protein] + CoA <=> Acyl carrier protein + (R)-Hydroxyoctanoyl-CoA | cytosol | - | - | -
PHAPC80 | (R)-Hydroxyoctanoyl-CoA + Medium-chain length Polyhydroxyalkanoate growing. => CoA + C8:0-Medium-chain length Polyhydroxyalkanoate. | cytosol | - | WP_069307371.1 | -
DPHAPC80 | CoA + C8:0-Medium-chain length Polyhydroxyalkanoate. => (R)-Hydroxyoctanoyl-CoA + Medium-chain length Polyhydroxyalkanoate growing. | cytosol | - | WP_083255534.1 | -
3R  3 Hydroxyacyl CoANADP oxidoreductase | 3-Oxooctanoyl-CoA + H+ + NADPH <=> NADP+ + (R)-Hydroxyoctanoyl-CoA | cytosol | 1.1.1.36 | WP_069305380.1 | -
PHAPC100 | (R)-Hydroxydecanoyl-CoA + Medium-chain length Polyhydroxyalkanoate growing. => CoA + C10:0-Medium-chain length Polyhydroxyalkanoate. | cytosol | - | WP_069307371.1 | -
DPHAPC100 | CoA + C10:0-Medium-chain length Polyhydroxyalkanoate. => (R)-Hydroxydecanoyl-CoA + Medium-chain length Polyhydroxyalkanoate growing. | cytosol | - | WP_083255534.1 | -
3R  3 Hydroxyacyl CoANADP oxidoreductase | 3-Oxodecanoyl-CoA + H+ + NADPH <=> NADP+ + (R)-Hydroxydecanoyl-CoA | cytosol | 1.1.1.36 | WP_069305380.1 | -
PHAPC120 | (R)-3-Hydroxydodecanoyl-CoA + Medium-chain length Polyhydroxyalkanoate growing. => CoA + C12:0-Medium-chain length Polyhydroxyalkanoate. | cytosol | - | WP_069307371.1 | -
DPHAPC120 | CoA + C12:0-Medium-chain length Polyhydroxyalkanoate. => (R)-3-Hydroxydodecanoyl-CoA + Medium-chain length Polyhydroxyalkanoate growing. | cytosol | - | WP_083255534.1 | -
R  Hydroxyacyl CoANADP oxidoreductase | 3-Oxododecanoyl-CoA + H+ + NADPH <=> NADP+ + (R)-3-Hydroxydodecanoyl-CoA | cytosol | - | WP_069305380.1 | -
PHAPC121 | (R)-Hydroxydodecanoyl-5-en-CoA + Medium-chain length Polyhydroxyalkanoate growing. => CoA + C12:1-Medium-chain length Polyhydroxyalkanoate. | cytosol | - | WP_069307371.1 | -
DPHAPC121 | CoA + C12:1-Medium-chain length Polyhydroxyalkanoate. => (R)-Hydroxydodecanoyl-5-en-CoA + Medium-chain length Polyhydroxyalkanoate growing. | cytosol | - | WP_083255534.1 | -
PHAPC140 | (R)-3-hydroxytetradecanoyl-coa + Medium-chain length Polyhydroxyalkanoate growing. => CoA + C14:0-Medium-chain length Polyhydroxyalkanoate. | cytosol | - | WP_069307371.1 | -
DPHAPC140 | CoA + C14:0-Medium-chain length Polyhydroxyalkanoate. => (R)-3-hydroxytetradecanoyl-coa + Medium-chain length Polyhydroxyalkanoate growing. | cytosol | - | WP_083255534.1 | -
3R  3 Hydroxyacyl CoANADP oxidoreductase | 3-Oxotetradecanoyl-CoA + H+ + NADPH <=> NADP+ + (R)-3-hydroxytetradecanoyl-coa | cytosol | 1.1.1.36 | WP_069305380.1 | -
PHAPC141 | (R)-3-hydroxy-cis-myristol-7-eoyl-CoA + Medium-chain length Polyhydroxyalkanoate growing. => CoA + C14:1-Medium-chain length Polyhydroxyalkanoate. | cytosol | - | WP_069307371.1 | -
DPHAPC141 | CoA + C14:1-Medium-chain length Polyhydroxyalkanoate. => (R)-3-hydroxy-cis-myristol-7-eoyl-CoA + Medium-chain length Polyhydroxyalkanoate growing. | cytosol | - | WP_083255534.1 | -
PHAPC60 | (R)-Hydroxyhexanoyl-CoA + Medium-chain length Polyhydroxyalkanoate growing. => CoA + C6:0-Medium-chain length Polyhydroxyalkanoate | cytosol | - | WP_069307371.1 | -
DPHAPC60 | CoA + C6:0-Medium-chain length Polyhydroxyalkanoate => (R)-Hydroxyhexanoyl-CoA + Medium-chain length Polyhydroxyalkanoate growing. | cytosol | - | WP_083255534.1 | -
3R  3 Hydroxyacyl CoANADP oxidoreductase | 3-Oxohexanoyl-CoA + H+ + NADPH <=> NADP+ + (R)-Hydroxyhexanoyl-CoA | cytosol | 1.1.1.36 | WP_069305380.1 | -

Genes: WP_083255534.1, WP_069307371.1, WP_069305380.1